One subsystem of EMBL GEMs Mycobacterium celeriflavum DSM 46765, a genome-scale metabolic model of Mycobacterium celeriflavum DSM 46765: 5 reactions and 5 genes.
The model file names no subsystems; reactions are grouped by the subsystem or pathway that their identifiers have in BiGG, VMH, KEGG or MetaCyc, so a group may be only a fragment of its pathway.

1. Acetyl CoA C acyltransferase  decanoyl CoA, EC 2.3.1.16
   Acetyl-CoA + Decanoyl CoA <-> 3-Oxododecanoyl-CoA + CoA  (cytosol)
   Genes: WP_067221617.1

2. Acetyl CoA C acyltransferase  dodecanoyl CoA
   Acetyl-CoA + Dodecanoyl CoA n C120CoA <-> 3-Oxotetradecanoyl-CoA + CoA  (cytosol)
   Genes: WP_067221617.1

3. Acyl CoA dehydrogenase  2 methylbutnoyl CoA, EC 1.3.99.2
   O2 + 2 2-Methylbutanoyl-CoA -> 2 H2O + 2 Trans-2-Methylbut-2-enoyl-CoA  (cytosol)
   Genes: WP_083006675.1 or WP_083006908.1

4. Acyl CoA dehydrogenase  decanoyl CoA, EC 1.1.1, 1.3.99.3
   NAD+ + Decanoyl CoA <-> Trans-Dec-2-enoyl-CoA + H+ + NADH  (cytosol)
   Genes: WP_083000161.1 or WP_083004842.1

5. Acyl CoA dehydrogenase  dodecanoyl CoA
   NAD+ + Dodecanoyl CoA n C120CoA <-> H+ + NADH + Trans Dodec 2 enoyl CoA  (cytosol)
   Genes: WP_083000161.1 or WP_083004842.1

Genes: WP_067221617.1, WP_083006675.1, WP_083006908.1, WP_083000161.1, WP_083004842.1

Subsystem: Lipids